Pathway: Purine metabolism - Pseudoxanthomonas mexicana
KEGG pathway pmex00230
Organism: Pseudoxanthomonas mexicana (Prokaryotes > Bacteria > other Gammaproteobacteria > Pseudoxanthomonas)
Derived from the reference map by orthology, which does not show that the pathway is active here.
Class: Metabolism > Nucleotide metabolism

De novo purine biosynthesis, PRPP + glutamine => IMP (module M00048, complete in this genome)
Step 1: 5-Phospho-alpha-D-ribose 1-diphosphate + L-Glutamine => 5-Phosphoribosylamine. 5-Phosphoribosylamine + Diphosphate + L-Glutamate <=> L-Glutamine + 5-Phospho-alpha-D-ribose 1-diphosphate + H2O (R01072, EC 2.4.2.14). Catalysed by amidophosphoribosyltransferase: purF (H4W19_18310).
Step 2: 5-Phosphoribosylamine => 5'-Phosphoribosylglycinamide. ATP + 5-Phosphoribosylamine + Glycine <=> ADP + Orthophosphate + 5'-Phosphoribosylglycinamide (R04144, EC 6.3.4.13). Catalysed by phosphoribosylamine---glycine ligase: purD (H4W19_11005).
Step 3: 5'-Phosphoribosylglycinamide => 5'-Phosphoribosyl-N-formylglycinamide. 10-Formyltetrahydrofolate + 5'-Phosphoribosylglycinamide <=> Tetrahydrofolate + 5'-Phosphoribosyl-N-formylglycinamide (R04325, EC 2.1.2.2). Catalysed by phosphoribosylglycinamide formyltransferase 1: H4W19_08880. Alternatively: Formate + ATP + 5'-Phosphoribosylglycinamide <=> ADP + Orthophosphate + 5'-Phosphoribosyl-N-formylglycinamide (R06974, EC 6.3.1.21). Catalysed by phosphoribosylglycinamide formyltransferase 2: purT (H4W19_00940).
Step 4: 5'-Phosphoribosyl-N-formylglycinamide => 2-(Formamido)-N1-(5'-phosphoribosyl)acetamidine. ATP + 5'-Phosphoribosyl-N-formylglycinamide + L-Glutamine + H2O <=> ADP + Orthophosphate + 2-(Formamido)-N1-(5'-phosphoribosyl)acetamidine + L-Glutamate (R04463, EC 6.3.5.3). Catalysed by phosphoribosylformylglycinamidine synthase: purL (H4W19_16610).
Step 5: 2-(Formamido)-N1-(5'-phosphoribosyl)acetamidine => Aminoimidazole ribotide. ATP + 2-(Formamido)-N1-(5'-phosphoribosyl)acetamidine <=> ADP + Orthophosphate + Aminoimidazole ribotide (R04208, EC 6.3.3.1). Catalysed by phosphoribosylformylglycinamidine cyclo-ligase: H4W19_08870.
Step 6: Aminoimidazole ribotide => 5-Carboxyamino-1-(5-phospho-D-ribosyl)imidazole. ATP + Aminoimidazole ribotide + HCO3- <=> ADP + Orthophosphate + 5-Carboxyamino-1-(5-phospho-D-ribosyl)imidazole (R07404, EC 6.3.4.18). Catalysed by 5-(carboxyamino)imidazole ribonucleotide synthase: H4W19_08430.
Step 7: 5-Carboxyamino-1-(5-phospho-D-ribosyl)imidazole <=> 1-(5-Phospho-D-ribosyl)-5-amino-4-imidazolecarboxylate (R07405, EC 5.4.99.18). Catalysed by 5-(carboxyamino)imidazole ribonucleotide mutase: purE (H4W19_08435).
Step 8: 1-(5-Phospho-D-ribosyl)-5-amino-4-imidazolecarboxylate <=> 1-(5'-Phosphoribosyl)-5-amino-4-(N-succinocarboxamide)-imidazole. ATP + 1-(5-Phospho-D-ribosyl)-5-amino-4-imidazolecarboxylate + L-Aspartate <=> ADP + Orthophosphate + 1-(5'-Phosphoribosyl)-5-amino-4-(N-succinocarboxamide)-imidazole (R04591, EC 6.3.2.6). Catalysed by phosphoribosylaminoimidazole-succinocarboxamide synthase: H4W19_16195.
Step 9: 1-(5'-Phosphoribosyl)-5-amino-4-(N-succinocarboxamide)-imidazole <=> 1-(5'-Phosphoribosyl)-5-amino-4-imidazolecarboxamide. 1-(5'-Phosphoribosyl)-5-amino-4-(N-succinocarboxamide)-imidazole <=> Fumarate + 1-(5'-Phosphoribosyl)-5-amino-4-imidazolecarboxamide (R04559, EC 4.3.2.2). Catalysed by adenylosuccinate lyase: purB (H4W19_03115).
Step 10: 1-(5'-Phosphoribosyl)-5-amino-4-imidazolecarboxamide => 1-(5'-Phosphoribosyl)-5-formamido-4-imidazolecarboxamide. 10-Formyltetrahydrofolate + 1-(5'-Phosphoribosyl)-5-amino-4-imidazolecarboxamide <=> Tetrahydrofolate + 1-(5'-Phosphoribosyl)-5-formamido-4-imidazolecarboxamide (R04560, EC 2.1.2.3). Catalysed by phosphoribosylaminoimidazolecarboxamide formyltransferase / IMP cyclohydrolase: purH (H4W19_10995).
Step 11: 1-(5'-Phosphoribosyl)-5-formamido-4-imidazolecarboxamide <=> IMP. IMP + H2O <=> 1-(5'-Phosphoribosyl)-5-formamido-4-imidazolecarboxamide (R01127, EC 3.5.4.10). Catalysed by phosphoribosylaminoimidazolecarboxamide formyltransferase / IMP cyclohydrolase: purH.

Adenine ribonucleotide degradation, AMP => Urate (module M00958, complete in this genome)
Step 1: AMP => IMP. Reaction R00181. No gene is listed for this step.
Step 2: IMP => Inosine. IMP + H2O <=> Inosine + Orthophosphate (R01126, EC 3.1.3.5). Catalysed by 5'-nucleotidase: H4W19_03275; 5'/3'-nucleotidase: surE (H4W19_00575).
Step 3: From the substrate of step 1: AMP => Adenosine. AMP + H2O <=> Adenosine + Orthophosphate (R00183, EC 3.1.3.5). Catalysed by 5'-nucleotidase: H4W19_03275; 5'/3'-nucleotidase: surE.
Step 4: Adenosine => Inosine. Adenosine + H2O <=> Inosine + Ammonia (R01560, EC 3.5.4.4). Catalysed by purine-nucleoside/S-methyl-5'-thioadenosine phosphorylase / adenosine deaminase: pgeF (H4W19_17015).
Step 5: Inosine <=> Hypoxanthine. Inosine + Orthophosphate <=> Hypoxanthine + alpha-D-Ribose 1-phosphate (R01863, EC 2.4.2.1). Catalysed by purine-nucleoside/S-methyl-5'-thioadenosine phosphorylase / adenosine deaminase: pgeF.
Step 6: Hypoxanthine => Xanthine. Hypoxanthine + NAD+ + H2O <=> Xanthine + NADH + H+ (R01768, EC 1.17.1.4). Catalysed by xanthine dehydrogenase YagR molybdenum-binding subunit: H4W19_04185; xanthine dehydrogenase YagS FAD-binding subunit: H4W19_04180; xanthine dehydrogenase YagT iron-sulfur-binding subunit: H4W19_04175.
Step 7: Xanthine => Urate. Xanthine + NAD+ + H2O <=> Urate + NADH + H+ (R02103, EC 1.17.1.4). Catalysed by xanthine dehydrogenase YagR molybdenum-binding subunit: H4W19_04185; xanthine dehydrogenase YagS FAD-binding subunit: H4W19_04180; xanthine dehydrogenase YagT iron-sulfur-binding subunit: H4W19_04175.

Guanine ribonucleotide biosynthesis, IMP => GDP,GTP (module M00050, complete in this genome)
Step 1: IMP => Xanthosine 5'-phosphate. IMP + NAD+ + H2O <=> Xanthosine 5'-phosphate + NADH + H+ (R01130, EC 1.1.1.205). Catalysed by IMP dehydrogenase: guaB (H4W19_04840).
Step 2: Xanthosine 5'-phosphate => GMP. ATP + Xanthosine 5'-phosphate + Ammonia <=> AMP + Diphosphate + GMP (R01230, EC 6.3.5.2). Catalysed by GMP synthase (glutamine-hydrolysing): H4W19_12430, guaA (H4W19_04835). Alternatively: ATP + Xanthosine 5'-phosphate + L-Glutamine + H2O <=> AMP + Diphosphate + GMP + L-Glutamate (R01231, EC 6.3.5.2). Catalysed by GMP synthase (glutamine-hydrolysing): H4W19_12430, guaA.
Step 3: GMP <=> GDP. ATP + GMP <=> ADP + GDP (R00332, EC 2.7.4.8). Catalysed by guanylate kinase: gmk (H4W19_10160).
Step 4: GDP <=> GTP. ATP + GDP <=> ADP + GTP (R00330, EC 2.7.4.6). Catalysed by nucleoside-diphosphate kinase: ndk (H4W19_04925).

Adenine ribonucleotide biosynthesis, IMP => ADP,ATP (module M00049, complete in this genome)
Step 1: IMP => N6-(1,2-Dicarboxyethyl)-AMP. GTP + IMP + L-Aspartate <=> GDP + Orthophosphate + N6-(1,2-Dicarboxyethyl)-AMP (R01135, EC 6.3.4.4). Catalysed by adenylosuccinate synthase: H4W19_00660, H4W19_01580.
Step 2: N6-(1,2-Dicarboxyethyl)-AMP => AMP. N6-(1,2-Dicarboxyethyl)-AMP <=> Fumarate + AMP (R01083, EC 4.3.2.2). Catalysed by adenylosuccinate lyase: purB.
Step 3: AMP <=> ADP. ATP + AMP <=> 2 ADP (R00127, EC 2.7.4.3). Catalysed by adenylate kinase: H4W19_10385.
Step 4: ADP <=> ATP. ATP + NDP <=> ADP + Nucleoside triphosphate (R00331, EC 2.7.4.6). Catalysed by nucleoside-diphosphate kinase: ndk.

Deoxyribonucleotide biosynthesis, ADP/GDP/CDP/UDP => dATP/dGTP/dCTP/dUTP (module M00053, complete in this genome)
Step 1: ADP => dADP. dADP + Thioredoxin disulfide + H2O <=> Thioredoxin + ADP (R02017, EC 1.17.4.1). Catalysed by ribonucleoside-diphosphate reductase alpha chain: H4W19_10755, H4W19_13515; ribonucleoside-diphosphate reductase beta chain: H4W19_13510.
Step 2: dADP <=> dATP. ATP + dADP <=> ADP + dATP (R01137, EC 2.7.4.6). Catalysed by nucleoside-diphosphate kinase: ndk.
Step 3: New starting compound: GDP => dGDP. dGDP + Thioredoxin disulfide + H2O <=> GDP + Thioredoxin (R02019, EC 1.17.4.1). Catalysed by ribonucleoside-diphosphate reductase alpha chain: H4W19_10755, H4W19_13515; ribonucleoside-diphosphate reductase beta chain: H4W19_13510.
Step 4: dGDP <=> dGTP. ATP + dGDP <=> ADP + dGTP (R01857, EC 2.7.4.6). Catalysed by nucleoside-diphosphate kinase: ndk.
Step 5: New starting compound: CDP => dCDP. dCDP + Thioredoxin disulfide + H2O <=> Thioredoxin + CDP (R02024, EC 1.17.4.1). Catalysed by ribonucleoside-diphosphate reductase alpha chain: H4W19_10755, H4W19_13515; ribonucleoside-diphosphate reductase beta chain: H4W19_13510.
Step 6: dCDP => dCTP. ATP + dCDP <=> ADP + dCTP (R02326, EC 2.7.4.6). Catalysed by nucleoside-diphosphate kinase: ndk.
Step 7: New starting compound: UDP => dUDP. dUDP + Thioredoxin disulfide + H2O <=> Thioredoxin + UDP (R02018, EC 1.17.4.1). Catalysed by ribonucleoside-diphosphate reductase alpha chain: H4W19_10755, H4W19_13515; ribonucleoside-diphosphate reductase beta chain: H4W19_13510.
Step 8: dUDP => dUTP. ATP + dUDP <=> ADP + dUTP (R02331, EC 2.7.4.6). Catalysed by nucleoside-diphosphate kinase: ndk.

Guanine ribonucleotide degradation, GMP => Urate (module M00959, partly present)
Step 1: GMP => Guanosine. GMP + H2O <=> Guanosine + Orthophosphate (R01227, EC 3.1.3.5). Catalysed by 5'-nucleotidase: H4W19_03275; 5'/3'-nucleotidase: surE.
Step 2: Guanosine <=> Guanine. Guanosine + Orthophosphate <=> Guanine + alpha-D-Ribose 1-phosphate (R02147, EC 2.4.2.1). Catalysed by purine-nucleoside/S-methyl-5'-thioadenosine phosphorylase / adenosine deaminase: pgeF.
Step 3: Guanine => Xanthine. Reaction R01676. No gene is listed for this step.
Step 4: Xanthine => Urate. Reaction R02103 (H4W19_04185, H4W19_04180, H4W19_04175), as in step 7 of module M00958.

Further reactions
- D-Ribose 5-phosphate => 5-Phospho-alpha-D-ribose 1-diphosphate. ATP + D-Ribose 5-phosphate <=> AMP + 5-Phospho-alpha-D-ribose 1-diphosphate (R01049, EC 2.7.6.1). Catalysed by ribose-phosphate pyrophosphokinase: H4W19_17850.
- 1-(5'-Phosphoribosyl)-5-amino-4-imidazolecarboxamide <=> 5-Amino-4-imidazolecarboxyamide. 1-(5'-Phosphoribosyl)-5-amino-4-imidazolecarboxamide + Diphosphate <=> 5-Amino-4-imidazolecarboxyamide + 5-Phospho-alpha-D-ribose 1-diphosphate (R04378, EC 2.4.2.7). Catalysed by adenine phosphoribosyltransferase: H4W19_10575.
- AMP => Adenine. AMP + H2O <=> Adenine + D-Ribose 5-phosphate (R00182, EC 3.2.2.4). Catalysed by AMP nucleosidase: H4W19_14415; pyrimidine/purine-5'-nucleotide nucleosidase: H4W19_08395.
- Hypoxanthine => IMP. IMP + Diphosphate <=> Hypoxanthine + 5-Phospho-alpha-D-ribose 1-diphosphate (R01132, EC 2.4.2.8). Catalysed by hypoxanthine phosphoribosyltransferase: H4W19_01965.
- dAMP <=> dADP. ATP + dAMP <=> ADP + dADP (R01547, EC 2.7.4.3). Catalysed by adenylate kinase: H4W19_10385.
- dAMP <=> Deoxyadenosine. dAMP + H2O <=> Deoxyadenosine + Orthophosphate (R02088, EC 3.1.3.5). Catalysed by 5'-nucleotidase: H4W19_03275; 5'/3'-nucleotidase: surE.
- AMP <=> Adenine. AMP + Diphosphate <=> Adenine + 5-Phospho-alpha-D-ribose 1-diphosphate (R00190, EC 2.4.2.7). Catalysed by adenine phosphoribosyltransferase: H4W19_10575.
- Adenosine <=> AMP. ATP + Adenosine <=> ADP + AMP (R00185, EC 2.7.1.20). Catalysed by adenosine kinase: H4W19_15535.
- Adenosine <=> Adenine. Adenosine + Orthophosphate <=> Adenine + alpha-D-Ribose 1-phosphate (R01561, EC 2.4.2.1). Catalysed by purine-nucleoside/S-methyl-5'-thioadenosine phosphorylase / adenosine deaminase: pgeF.
- Xanthine => Xanthosine 5'-phosphate. Xanthosine 5'-phosphate + Diphosphate <=> Xanthine + 5-Phospho-alpha-D-ribose 1-diphosphate (R02142, EC 2.4.2.8). Catalysed by hypoxanthine phosphoribosyltransferase: H4W19_01965.
- Xanthosine 5'-phosphate => Xanthosine. Xanthosine 5'-phosphate + H2O <=> Xanthosine + Orthophosphate (R02719, EC 3.1.3.5). Catalysed by 5'-nucleotidase: H4W19_03275; 5'/3'-nucleotidase: surE.
- P1,P4-Bis(5'-adenosyl)tetraphosphate => ADP. P1,P4-Bis(5'-adenosyl)tetraphosphate + H2O <=> 2 ADP (R00125, EC 3.6.1.41). Catalysed by bis(5'-nucleosyl)-tetraphosphatase (symmetrical): H4W19_17460.
- ATP => AMP. ATP + H2O <=> AMP + Diphosphate (R00087, EC 3.6.1.9). Catalysed by nucleoside triphosphate diphosphatase: mazG (H4W19_17350).
- ATP => 3',5'-Cyclic AMP. ATP <=> 3',5'-Cyclic AMP + Diphosphate (R00089, EC 4.6.1.1). Catalysed by adenylate cyclase: H4W19_01945.
- Guanine => GMP. GMP + Diphosphate <=> Guanine + 5-Phospho-alpha-D-ribose 1-diphosphate (R01229, EC 2.4.2.8). Catalysed by hypoxanthine phosphoribosyltransferase: H4W19_01965.
- dGTP => dGMP. dGTP + H2O <=> dGMP + Diphosphate (R01855, EC 3.6.1.-). Catalysed by XTP/dITP diphosphohydrolase: rdgB (H4W19_10180).
- dGMP <=> Deoxyguanosine. dGMP + H2O <=> Deoxyguanosine + Orthophosphate (R01968, EC 3.1.3.5). Catalysed by 5'-nucleotidase: H4W19_03275; 5'/3'-nucleotidase: surE.
- dGMP <=> dGDP. ATP + dGMP <=> ADP + dGDP (R02090, EC 2.7.4.8). Catalysed by guanylate kinase: gmk.
- N6-Succino-2-amino-2'-deoxyadenylate => dZMP. N6-Succino-2-amino-2'-deoxyadenylate <=> dZMP + Fumarate (R12851, EC 4.3.2.2). Catalysed by adenylosuccinate lyase: purB.
- dZMP => dZDP. dZMP + ATP <=> dZDP + ADP (R12852, EC 2.7.4.8). Catalysed by guanylate kinase: gmk.
- dZDP => dZTP. dZDP + ATP <=> dZTP + ADP (R12853, EC 2.7.4.6). Catalysed by nucleoside-diphosphate kinase: ndk.
- GTP => GMP. GTP + H2O <=> GMP + Diphosphate (R00426, EC 3.6.1.9). Catalysed by nucleoside triphosphate diphosphatase: mazG.
- GTP => Guanosine 3'-diphosphate 5'-triphosphate. ATP + GTP <=> AMP + Guanosine 3'-diphosphate 5'-triphosphate (R00429, EC 2.7.6.5). Catalysed by GTP pyrophosphokinase: H4W19_17250; GTP diphosphokinase / guanosine-3',5'-bis(diphosphate) 3'-diphosphatase: H4W19_10150.
- Guanosine 3'-diphosphate 5'-triphosphate <=> Guanosine 3',5'-bis(diphosphate). Guanosine 3'-diphosphate 5'-triphosphate + H2O <=> Guanosine 3',5'-bis(diphosphate) + Orthophosphate (R03409, EC 3.6.1.11, 3.6.1.40). Catalysed by exopolyphosphatase / guanosine-5'-triphosphate,3'-diphosphate pyrophosphatase: ppx (H4W19_01280).
- Guanosine 3',5'-bis(diphosphate) <=> GDP. Guanosine 3',5'-bis(diphosphate) + H2O <=> GDP + Diphosphate (R00336, EC 3.1.7.2). Catalysed by GTP diphosphokinase / guanosine-3',5'-bis(diphosphate) 3'-diphosphatase: H4W19_10150.
- GTP => 3',5'-Cyclic GMP. GTP <=> 3',5'-Cyclic GMP + Diphosphate (R00434, EC 4.6.1.1). Catalysed by adenylate cyclase: H4W19_01945.
- IDP <=> ITP. ATP + IDP <=> ADP + ITP (R00722, EC 2.7.4.6). Catalysed by nucleoside-diphosphate kinase: ndk.
- ITP => IMP. ITP + H2O <=> IMP + Diphosphate (R00720, EC 3.6.1.66). Catalysed by XTP/dITP diphosphohydrolase: rdgB; nucleoside triphosphate diphosphatase: mazG.
- ADP-ribose => D-Ribose 5-phosphate. ADP-ribose + H2O <=> AMP + D-Ribose 5-phosphate (R01054, EC 3.6.1.13, 3.6.1.-). Catalysed by ADP-ribose diphosphatase: H4W19_17625; ADP compounds hydrolase: nudE (H4W19_17340).
- alpha-D-Ribose 1-phosphate <=> D-Ribose 5-phosphate (R01057, EC 5.4.2.2). Catalysed by phosphomannomutase / phosphoglucomutase: H4W19_14965.
- XTP => Xanthosine 5'-phosphate. XTP + H2O <=> Xanthosine 5'-phosphate + Diphosphate (R02720, EC 3.6.1.66). Catalysed by XTP/dITP diphosphohydrolase: rdgB.
- dIDP <=> dITP. ATP + dIDP <=> ADP + dITP (R03530, EC 2.7.4.6). Catalysed by nucleoside-diphosphate kinase: ndk.
- dITP => 2'-Deoxyinosine 5'-phosphate. dITP + H2O <=> 2'-Deoxyinosine 5'-phosphate + Diphosphate (R03531, EC 3.6.1.66). Catalysed by XTP/dITP diphosphohydrolase: rdgB.
- 3'-AMP => Adenosine. 3'-AMP + H2O <=> Adenosine + Orthophosphate (R01562, EC 3.1.3.6). Catalysed by 5'/3'-nucleotidase: surE.
- Guanosine 3'-phosphate => Guanosine. Guanosine 3'-phosphate + H2O <=> Guanosine + Orthophosphate (R02148, EC 3.1.3.6). Catalysed by 5'/3'-nucleotidase: surE.
- Sulfate => Adenylyl sulfate. ATP + Sulfate <=> Diphosphate + Adenylyl sulfate (R00529, EC 2.7.7.4). Catalysed by bifunctional enzyme CysN/CysC: cysN (H4W19_09630); sulfate adenylyltransferase subunit 2: cysD (H4W19_09635).
- Adenylyl sulfate => 3'-Phosphoadenylyl sulfate. ATP + Adenylyl sulfate <=> ADP + 3'-Phosphoadenylyl sulfate (R00509, EC 2.7.1.25). Catalysed by bifunctional enzyme CysN/CysC: cysN.

Modules complete in this genome
- De novo purine biosynthesis, PRPP + glutamine => IMP (M00048)
- Adenine ribonucleotide biosynthesis, IMP => ADP,ATP (M00049)
- Guanine ribonucleotide biosynthesis, IMP => GDP,GTP (M00050)
- Deoxyribonucleotide biosynthesis, ADP/GDP/CDP/UDP => dATP/dGTP/dCTP/dUTP (M00053)
- PRPP biosynthesis, ribose-5P => PRPP (M00005)
- Adenine ribonucleotide degradation, AMP => Urate (M00958)
